Path2Models BMID000000140213: beta-Alanine metabolism
Organism: Brucella pinnipedialis (strain NCTC 12890 / BCCN 94-73 / B2/94)
15 reactions and 16 genes.
The model assigns no subsystems; reactions are grouped by the KEGG pathway of their KEGG reaction, so a group may be only a fragment of its pathway. Arrows are two-way because the pipeline did not curate directions.

- H2O + acryloyl-CoA(4-) <-> 3-hydroxypropanoyl-CoA(4-) in the intracellular. 3-Hydroxypropionyl-CoA hydro-lyase (EC 4.2.1.116, 4.2.1.17), encoded by BPI_I2241 or BPI_II849 or MetaCyc_GJF0_2239_MONOMER.
- H(+) + CoA + 3-hydroxypropanoate <-> 3-hydroxypropanoyl-CoA(4-) + H2O in the intracellular. R03158 (EC 3.1.2.4), no gene assigned.
- H(+) + diphosphate(3-) + AMP + (R)-pantothenate <-> beta-alanine zwitterion + ATP + (R)-pantoate in the intracellular. (R)-Pantoate:beta-alanine ligase (AMP-forming) (EC 6.3.2.1), encoded by BPI_I364 or MetaCyc_GJF0_363_MONOMER.
- 3-oxopropanoate + L-alanine zwitterion <-> beta-alanine zwitterion + pyruvate in the intracellular. L-Alanine:3-oxopropanoate aminotransferase (EC 2.6.1.18), encoded by BPI_II982 or MetaCyc_GJF0_2790_MONOMER.
- H(+) + L-aspartate(1-) <-> CO(2) + beta-alanine zwitterion in the intracellular. L-aspartate 1-carboxy-lyase (beta-alanine-forming) (EC 4.1.1.11, 4.1.1.15), encoded by BPI_II337.
- H2O + 3-ammoniopropanal + NAD(+) <-> 2 H(+) + NADH(2-) + beta-alanine zwitterion in the intracellular. 3-aminopropanal:NAD+ oxidoreductase (EC 1.2.1.-, 1.2.1.19, 1.2.1.3, 1.2.1.5, 1.2.1.8), encoded by BPI_I211 or BPI_II964.
- 3-oxopropanoate + L-glutamate <-> beta-alanine zwitterion + 2-oxoglutarate in the intracellular. beta-alanine:2-oxoglutarate aminotransferase (EC 2.6.1.19, 2.6.1.55), encoded by BPI_II982.
- 2 H(+) + H2O + N-carbamoyl-beta-alaninate <-> CO(2) + beta-alanine zwitterion + NH4(+) in the intracellular. N-Carbamoyl-beta-alanine amidohydrolase (EC 3.5.1.6), no gene assigned.
- CoA + 3-oxopropanoate + NAD(+) <-> NADH(2-) + CO(2) + acetyl-CoA(4-) in the intracellular. 3-Oxopropanoate:NAD+ oxidoreductase (decarboxylating, CoA-acetylating) (EC 1.2.1.-, 1.2.1.18, 1.2.1.27), encoded by BPI_I1888 or MetaCyc_GJF0_1886_MONOMER.
- CO(2) + acetyl-CoA(4-) + NADPH <-> CoA + 3-oxopropanoate + NADP(+) in the intracellular. 3-Oxopropanoate:NADP+ oxidoreductase (decarboxylating, CoA-acetylating) (EC 1.2.1.-, 1.2.1.18), encoded by BPI_I1888.
- H(+) + NADH(2-) + 3-oxopropanoate <-> NAD(+) + 3-hydroxypropanoate in the intracellular. 3-hydroxypropanoate:NAD+ oxidoreductase (EC 1.1.1.59), encoded by MetaCyc_GJF0_3254_MONOMER.
- H2O + 4-ammoniobutanal + NAD(+) <-> 2 H(+) + NADH(2-) + 4-aminobutanoate in the intracellular. 4-aminobutanal:NAD+ 1-oxidoreductase (EC 1.2.1.-, 1.2.1.19, 1.2.1.3), encoded by BPI_I211 or BPI_II964.
- H(+) + NADH(2-) + uracil <-> 5,6-dihydrouracil + NAD(+) in the intracellular. 5,6-Dihydrouracil:NAD+ oxidoreductase (EC 1.3.1.1), encoded by MetaCyc_GJF0_316_MONOMER.
- H2O + 5,6-dihydrouracil <-> H(+) + N-carbamoyl-beta-alaninate in the intracellular. 5,6-Dihydrouracil amidohydrolase (EC 3.5.2.2), encoded by BPI_I313 or MetaCyc_GJF0_312_MONOMER.
- H(+) + uracil + NADPH <-> NADP(+) + 5,6-dihydrouracil in the intracellular. 5,6-Dihydrouracil:NADP+ oxidoreductase (EC 1.3.1.1, 1.3.1.2), encoded by MetaCyc_GJF0_316_MONOMER.